Carbohydrate-active enzymes of one genome, by CAZy family (locus or protein name [GenBank protein]).
Glycoside Hydrolases (GH) in 6 proteins; GlycosylTransferases (GT) in 28 proteins; Carbohydrate Esterases (CE) in 1 proteins; Carbohydrate-Binding Modules (CBM) in 1 proteins

GH3
  CDOMF_1180 [QKG29436.1]
GH23
  CDOMF_0703 (SlT) [QKG28976.1]
  CDOMF_a012 [QKG30261.1]
GH23+CBM50+CBM50
  CDOMF_0684 (MltD) [QKG28957.1]
GH108
  CDOMF_1480 [QKG29718.1]
GHnc
  CDOMF_0114 [QKG28413.1]
GT2
  CDOMF_1624 [QKG29857.1]
  CDOMF_0896 [QKG29160.1]
  CDOMF_1610 (PglI) [QKG29843.1]
GT4
  CDOMF_1630 [QKG29863.1]
  CDOMF_1609 (Pglh2) [QKG29842.1]
  CDOMF_0866 [QKG29136.1]
  CDOMF_1608 (Pglh1) [QKG29841.1]
  CDOMF_1633 [QKG29866.1]
  CDOMF_1333 [QKG29586.1]
  CDOMF_1605 (PglA) [QKG29838.1]
  CDOMF_1607 (PglJ) [QKG29840.1]
GT4+GT4
  CDOMF_b033 [QKG30331.1]
GT9
  CDOMF_1634 (WaaF) [QKG29867.1]
  CDOMF_1629 [QKG29862.1]
  CDOMF_1622 (WaaC) [QKG29855.1]
  CDOMF_1625 (WaaQ) [QKG29858.1]
GT19
  CDOMF_0267 (LpxB) [QKG28556.1]
GT25
  CDOMF_1611 [QKG29844.1]
GT28
  CDOMF_1099 (MurG) [QKG29358.1]
GT30
  CDOMF_1397 (KdtA) [QKG29650.1]
GT51
  CDOMF_1371 (PbpA) [QKG29624.1]
  CDOMF_1006 (PbpB) [QKG29266.1]
GT66
  CDOMF_1606 (PglB) [QKG29839.1]
GT119
  CDOMF_1098 (FtsW) [QKG29357.1]
  CDOMF_0661 (RodA) [QKG28934.1]
GT121
  CDOMF_1631 [QKG29864.1]
GTnc
  CDOMF_1632 [QKG29865.1]
  CDOMF_1920 (PseG) [QKG30146.1]
CE11
  CDOMF_0370 (LpxC) [QKG28657.1]

The entry described above is Campylobacter sp. RM16187.